Pathway: Aminoacyl-tRNA biosynthesis - Aliarcobacter cibarius
KEGG pathway acib00970
Organism: Aliarcobacter cibarius (Prokaryotes > Bacteria > Campylobacterota > Aliarcobacter)
Derived from the reference map by orthology, which does not show that the pathway is active here.
Class: Genetic Information Processing > Translation

Reactions:
- L-Asparaginyl-tRNA(Asn) => L-Aspartyl-tRNA(Asn). L-Asparaginyl-tRNA(Asn) + L-Glutamate + Orthophosphate + ADP <=> L-Aspartyl-tRNA(Asn) + L-Glutamine + ATP + H2O (R04212, EC 6.3.5.6). Catalysed by aspartyl-tRNA(Asn)/glutamyl-tRNA(Gln) amidotransferase subunit A: gatA (ACBT_1113); aspartyl-tRNA(Asn)/glutamyl-tRNA(Gln) amidotransferase subunit B: gatB (ACBT_2288); aspartyl-tRNA(Asn)/glutamyl-tRNA(Gln) amidotransferase subunit C: gatC (ACBT_2010).
- Glutaminyl-tRNA => L-Glutamyl-tRNA(Gln). Glutaminyl-tRNA + L-Glutamate + Orthophosphate + ADP <=> L-Glutamyl-tRNA(Gln) + L-Glutamine + ATP + H2O (R03905, EC 6.3.5.7). Catalysed by aspartyl-tRNA(Asn)/glutamyl-tRNA(Gln) amidotransferase subunit A: gatA; aspartyl-tRNA(Asn)/glutamyl-tRNA(Gln) amidotransferase subunit B: gatB; aspartyl-tRNA(Asn)/glutamyl-tRNA(Gln) amidotransferase subunit C: gatC.
- L-Glutamate => L-Glutamyl-tRNA(Glu). tRNA(Glu) + L-Glutamate + ATP <=> L-Glutamyl-tRNA(Glu) + Diphosphate + AMP (R05578, EC 6.1.1.17). Catalysed by glutamyl-tRNA synthetase: gltX1 (ACBT_1316), gltX2 (ACBT_2267).

Other genes on the map:
- ACBT_0056: tRNA-Ala [K14218]
- ACBT_0317: tRNA-Ala [K14218]
- ACBT_0527: tRNA-Ala [K14218]
- ACBT_0670: tRNA-Ala [K14218]
- ACBT_0748: tRNA-Ala [K14218]
- ACBT_1463: tRNA-Ala [K14218]
- ACBT_2222: tRNA-Arg [K14219]
- ACBT_2063: tRNA-Arg [K14219]
- ACBT_2066: tRNA-Arg [K14219]
- ACBT_0744: tRNA-Asn [K14220]
- ACBT_0745: tRNA-Asn [K14220]
- ACBT_0848: tRNA-Asp [K14221]
- ACBT_0852: tRNA-Asp [K14221]
- ACBT_0418: tRNA-Cys [K14222]
- ACBT_0696: tRNA-Gln [K14223]
- ACBT_0948: tRNA-Gln [K14223]
- ACBT_0850: tRNA-Glu [K14224]
- ACBT_0854: tRNA-Glu [K14224]
- ACBT_1396: tRNA-Glu [K14224]
- ACBT_0548: tRNA-Gly [K14225]
- ACBT_0692: tRNA-Gly [K14225]
- ACBT_2064: tRNA-Gly [K14225]
- ACBT_2067: tRNA-His [K14226]
- ACBT_0055: tRNA-Ile [K14227]
- ACBT_0316: tRNA-Ile [K14227]
- ACBT_0526: tRNA-Ile [K14227]
- ACBT_0669: tRNA-Ile [K14227]
- ACBT_0747: tRNA-Ile [K14227]
- ACBT_1464: tRNA-Ile [K14227]
- ACBT_2065: tRNA-Leu [K14228]
- ACBT_1385: tRNA-Leu [K14228]
- ACBT_1803: tRNA-Leu [K14228]
- ACBT_0416: tRNA-Leu [K14228]
- ACBT_0945: tRNA-Leu [K14228]
- ACBT_0851: tRNA-Lys [K14229]
- ACBT_0855: tRNA-Lys [K14229]
- ACBT_0693: tRNA-Met [K14230]
- ACBT_0694: tRNA-Met [K14230]
- ACBT_0691: tRNA-Met [K14230]
- ACBT_0697: tRNA-Met [K14230]
- ACBT_0545: tRNA-Phe [K14231]
- ACBT_0946: tRNA-Phe [K14231]
- ACBT_2068: tRNA-Pro [K14232]
- ACBT_0417: tRNA-Ser [K14233]
- ACBT_0690: tRNA-Ser [K14233]
- ACBT_0546: tRNA-Thr [K14234]
- ACBT_0695: tRNA-Thr [K14234]
- ACBT_0551: tRNA-Trp [K14235]
- ACBT_0547: tRNA-Tyr [K14236]
- ACBT_0947: tRNA-Tyr [K14236]
- ACBT_0849: tRNA-Val [K14237]
- ACBT_0853: tRNA-Val [K14237]
